Phytohormone action > brassinosteroid > biosynthesis > 6-deoxocastasterone 6-oxidase (BR6OX)
Arabidopsis thaliana, MapMan bin assignment (MapMan store resource 532)

Identifier: 11.3.1.5
Parent bin: Phytohormone action > brassinosteroid > biosynthesis

Genes assigned to this bin (2):
- BR6OX1 (brassinosteroid-6-oxidase 1)
- BR6OX2 (brassinosteroid-6-oxidase 2)
